A KEGG organism pathway
Organism: Mesorhizobium amorphae (Prokaryotes > Bacteria > Alphaproteobacteria > Mesorhizobium)
Genes are placed on KEGG's reference pathway by orthology. The organism may not use every step.

Reaction sequence 1 (genes listed for only part of it):
1) L-Glutamate => 4-Aminobutanoate. Reaction R00261. No gene is listed for this step.
2) 4-Aminobutanoate <=> Succinate semialdehyde. 4-Aminobutanoate + 2-Oxoglutarate <=> Succinate semialdehyde + L-Glutamate (R01648, EC 2.6.1.19). Catalysed by 4-aminobutyrate aminotransferase: A6B35_07475. Alternatively: 4-Aminobutanoate + Pyruvate <=> Succinate semialdehyde + L-Alanine (R10178, EC 2.6.1.96). Catalysed by 4-aminobutyrate---pyruvate transaminase: A6B35_00165.
3) Succinate semialdehyde => Succinate. Succinate semialdehyde + NAD+ + H2O <=> Succinate + NADH + H+ (R00713, EC 1.2.1.16). Catalysed by succinate-semialdehyde dehydrogenase / glutarate-semialdehyde dehydrogenase: gabD (A6B35_24915), gabD (A6B35_21530), gabD (A6B35_31115), A6B35_31615. Alternatively: Succinate semialdehyde + NADP+ + H2O <=> Succinate + NADPH + H+ (R00714, EC 1.2.1.16, 1.2.1.79). Catalysed by succinate-semialdehyde dehydrogenase / glutarate-semialdehyde dehydrogenase: gabD, A6B35_31615.

Further reactions:
L-Glutamate <=> Ammonia + 2-Oxoglutarate. L-Glutamate + NAD+ + H2O <=> 2-Oxoglutarate + Ammonia + NADH + H+ (R00243, EC 1.4.1.2). Catalysed by glutamate dehydrogenase: A6B35_02615.
L-Glutamate <=> Ammonia + 2-Oxoglutarate. L-Glutamate + NADP+ + H2O <=> 2-Oxoglutarate + Ammonia + NADPH + H+ (R00248, EC 1.4.1.13). Catalysed by glutamate synthase (NADPH) large chain: A6B35_27940; glutamate synthase (NADPH) small chain: gltD (A6B35_27935).
L-Glutamine + 2-Oxoglutarate => L-Glutamate. 2 L-Glutamate + NADP+ <=> L-Glutamine + 2-Oxoglutarate + NADPH + H+ (R00114, EC 1.4.1.13). Catalysed by glutamate synthase (NADPH) large chain: A6B35_27940; glutamate synthase (NADPH) small chain: gltD.
L-Glutamate => L-Glutamine. ATP + L-Glutamate + Ammonia <=> ADP + Orthophosphate + L-Glutamine (R00253, EC 6.3.1.2). Catalysed by glutamine synthetase: A6B35_05780, A6B35_09115, A6B35_09680, A6B35_28170, glnA (A6B35_19655), A6B35_19660, A6B35_29415.
L-Glutamine => Ammonia + L-Glutamate. L-Glutamine + H2O <=> L-Glutamate + Ammonia (R00256, EC 3.5.1.2, 6.3.5.5). Catalysed by glutaminase: A6B35_20175; carbamoyl-phosphate synthase large subunit: A6B35_25925; carbamoyl-phosphate synthase small subunit: A6B35_25840; phosphoribosylformylglycinamidine synthase subunit PurQ / glutaminase: A6B35_17870.
L-Glutamine => Carbamoyl phosphate. 2 ATP + L-Glutamine + HCO3- + H2O <=> 2 ADP + Orthophosphate + L-Glutamate + Carbamoyl phosphate (R00575, EC 6.3.5.5). Catalysed by carbamoyl-phosphate synthase large subunit: A6B35_25925; carbamoyl-phosphate synthase small subunit: A6B35_25840.
L-Glutamine => D-Glucosamine 6-phosphate. L-Glutamine + D-Fructose 6-phosphate <=> L-Glutamate + D-Glucosamine 6-phosphate (R00768, EC 2.6.1.16). Catalysed by glutamine---fructose-6-phosphate transaminase (isomerizing): A6B35_06135, A6B35_20585, A6B35_30405.
L-Glutamine => 5-Phosphoribosylamine. 5-Phosphoribosylamine + Diphosphate + L-Glutamate <=> L-Glutamine + 5-Phospho-alpha-D-ribose 1-diphosphate + H2O (R01072, EC 2.4.2.14). Catalysed by amidophosphoribosyltransferase: A6B35_13220.
(S)-1-Pyrroline-5-carboxylate <=> L-Glutamate. (S)-1-Pyrroline-5-carboxylate + NAD+ + 2 H2O <=> L-Glutamate + NADH + H+ (R00707, EC 1.2.1.88). Catalysed by RHH-type transcriptional regulator, proline utilization regulon repressor / proline dehydrogenase / delta 1-pyrroline-5-carboxylate dehydrogenase: A6B35_21500.
(S)-1-Pyrroline-5-carboxylate <=> L-Glutamate. (S)-1-Pyrroline-5-carboxylate + NADP+ + 2 H2O <=> L-Glutamate + NADPH + H+ (R00708, EC 1.2.1.88). Catalysed by RHH-type transcriptional regulator, proline utilization regulon repressor / proline dehydrogenase / delta 1-pyrroline-5-carboxylate dehydrogenase: A6B35_21500.
Pyruvate => L-Alanine. L-Alanine + NAD+ + H2O <=> Pyruvate + Ammonia + NADH + H+ (R00396, EC 1.4.1.1). Catalysed by alanine dehydrogenase: A6B35_19575.
L-Alanine => Pyruvate. L-Alanine + Glyoxylate <=> Pyruvate + Glycine (R00369, EC 2.6.1.44). Catalysed by alanine-glyoxylate transaminase / serine-glyoxylate transaminase / serine-pyruvate transaminase: A6B35_22105.
L-Aspartate <=> Oxaloacetate. L-Aspartate + 2-Oxoglutarate <=> Oxaloacetate + L-Glutamate (R00355, EC 2.6.1.1). Catalysed by aspartate aminotransferase: A6B35_24155, A6B35_26025, A6B35_07130, A6B35_27805; aspartate aminotransferase: A6B35_19400.
L-Aspartate => Oxaloacetate. L-Aspartate + H2O + Oxygen <=> Oxaloacetate + Ammonia + Hydrogen peroxide (R00357, EC 1.4.3.16). Catalysed by L-aspartate oxidase: A6B35_09200, A6B35_30435.
L-Aspartate => Fumarate. L-Aspartate <=> Fumarate + Ammonia (R00490, EC 4.3.1.1). Catalysed by aspartate ammonia-lyase: aspA (A6B35_32565).
L-Aspartate <=> D-Aspartate (R00491, EC 5.1.1.13). Catalysed by aspartate racemase: A6B35_30725.
L-Aspartate <=> L-Asparagine. ATP + L-Aspartate + L-Glutamine + H2O <=> AMP + Diphosphate + L-Asparagine + L-Glutamate (R00578, EC 6.3.5.4). Catalysed by asparagine synthase (glutamine-hydrolysing): A6B35_06510, A6B35_32965.
L-Aspartate => N6-(1,2-Dicarboxyethyl)-AMP. GTP + IMP + L-Aspartate <=> GDP + Orthophosphate + N6-(1,2-Dicarboxyethyl)-AMP (R01135, EC 6.3.4.4). Catalysed by adenylosuccinate synthase: A6B35_01830.
N6-(1,2-Dicarboxyethyl)-AMP => Fumarate. N6-(1,2-Dicarboxyethyl)-AMP <=> Fumarate + AMP (R01083, EC 4.3.2.2). Catalysed by adenylosuccinate lyase: A6B35_17905.
L-Aspartate => N-Carbamoyl-L-aspartate. Carbamoyl phosphate + L-Aspartate <=> Orthophosphate + N-Carbamoyl-L-aspartate (R01397, EC 2.1.3.2). Catalysed by aspartate carbamoyltransferase catalytic subunit: pyrB (A6B35_18600).
L-Aspartate => N-(L-Arginino)succinate. ATP + L-Citrulline + L-Aspartate <=> AMP + Diphosphate + N-(L-Arginino)succinate (R01954, EC 6.3.4.5). Catalysed by argininosuccinate synthase: A6B35_03475.
N-(L-Arginino)succinate => Fumarate. N-(L-Arginino)succinate <=> Fumarate + L-Arginine (R01086, EC 4.3.2.1). Catalysed by argininosuccinate lyase: A6B35_00550.

The pathway described above: Alanine, aspartate and glutamate metabolism - Mesorhizobium amorphae
KEGG pathway mamo00250
Class: Metabolism > Amino acid metabolism
